Peptidoglycan biosynthesis in Arthrobacter livingstonensis

Class: Cell wall biogenesis. Proteins placed by automatic annotation (unreviewed entries).

Member: D-alanine--D-alanine ligase (EC 6.3.2.4). Genes: ddl (CVV68_05770, A0A2V5LE14)
  2 D-alanine + ATP = D-alanyl-D-alanine + ADP + phosphate + H(+) [RHEA:11224]
Member: UDP-N-acetylmuramate dehydrogenase (EC 1.3.1.98). Genes: murB (CVV68_11315, A0A2V5LV26)
  UDP-N-acetyl-alpha-D-muramate + NADP(+) = UDP-N-acetyl-3-O-(1-carboxyvinyl)-alpha-D-glucosamine + NADPH + H(+) [RHEA:12248]
Member: glutamate racemase (EC 5.1.1.3). Genes: murI (CVV68_05305, A0A2V5M0V4)
  L-glutamate = D-glutamate [RHEA:12813]
Member: UDP-N-acetylmuramoyl-L-alanine--D-glutamate ligase (EC 6.3.2.9). Genes: murD (CVV68_11740, A0A2V5LUL7)
  UDP-N-acetyl-alpha-D-muramoyl-L-alanine + D-glutamate + ATP = UDP-N-acetyl-alpha-D-muramoyl-L-alanyl-D-glutamate + ADP + phosphate + H(+) [RHEA:16429]
Member: UDP-N-acetylglucosamine 1-carboxyvinyltransferase (EC 2.5.1.7). Genes: murA (CVV68_05755, A0A2V5LMB7)
  phosphoenolpyruvate + UDP-N-acetyl-alpha-D-glucosamine = UDP-N-acetyl-3-O-(1-carboxyvinyl)-alpha-D-glucosamine + phosphate [RHEA:18681]
Member: UDP-N-acetylmuramate--L-alanine ligase (EC 6.3.2.8). Genes: murC (CVV68_11755, A0A2V5LUP5)
  UDP-N-acetyl-alpha-D-muramate + L-alanine + ATP = UDP-N-acetyl-alpha-D-muramoyl-L-alanine + ADP + phosphate + H(+) [RHEA:23372]
Member: UDP-N-acetylmuramoyl-tripeptide--D-alanyl-D-alanine ligase (EC 6.3.2.10). Genes: murF (CVV68_11730, A0A2V5L6M5)
  D-alanyl-D-alanine + UDP-N-acetyl-alpha-D-muramoyl-L-alanyl-gamma-D-glutamyl-meso-2,6-diaminopimelate + ATP = UDP-N-acetyl-alpha-D-muramoyl-L-alanyl-gamma-D-glutamyl-meso-2,6-diaminopimeloyl-D-alanyl-D-alanine + ADP + phosphate + H(+) [RHEA:28374]
Member: phospho-N-acetylmuramoyl-pentapeptide-transferase (EC 2.7.8.13). Genes: mraY (CVV68_11735, A0A2V5LXK3)
  UDP-N-acetyl-alpha-D-muramoyl-L-alanyl-gamma-D-glutamyl-meso-2,6-diaminopimeloyl-D-alanyl-D-alanine + di-trans,octa-cis-undecaprenyl phosphate = di-trans,octa-cis-undecaprenyl diphospho-N-acetyl-alpha-D-muramoyl-L-alanyl-D-glutamyl-meso-2,6-diaminopimeloyl-D-alanyl-D-alanine + UMP [RHEA:28386]
Member: undecaprenyldiphospho-muramoylpentapeptide beta-N-acetylglucosaminyltransferase (EC 2.4.1.227). Genes: murG (CVV68_11750, A0A2V5LXN9)
  di-trans,octa-cis-undecaprenyl diphospho-N-acetyl-alpha-D-muramoyl-L-alanyl-D-glutamyl-meso-2,6-diaminopimeloyl-D-alanyl-D-alanine + UDP-N-acetyl-alpha-D-glucosamine = di-trans,octa-cis-undecaprenyl diphospho-[N-acetyl-alpha-D-glucosaminyl-(1->4)]-N-acetyl-alpha-D-muramoyl-L-alanyl-D-glutamyl-meso-2,6-diaminopimeloyl-D-alanyl-D-alanine + UDP + H(+) [RHEA:31227]
Other members. Genes: murE (CVV68_11725, A0A2V5L9H3), CVV68_06165 (A0A2V5LEX0)
